A KEGG organism pathway
Organism: Serratia ureilytica (Prokaryotes > Bacteria > Enterobacteria > Serratia)
Genes are placed on KEGG's reference pathway by orthology. The organism may not use every step.

Genes
fliE (J0X03_09250): flagellar hook-basal body complex protein FliE [K02408]
fliF (J0X03_09245): flagellar M-ring protein FliF [K02409]
fliG (J0X03_09240): flagellar motor switch protein FliG [K02410]
fliH (J0X03_09235): flagellar assembly protein FliH [K02411]
fliI (J0X03_09230): flagellum-specific ATP synthase FliI [K02412; EC 7.4.2.8]
fliJ (J0X03_09225): flagella biosynthesis chaperone FliJ [K02413]
J0X03_09220: flagellar hook-length control protein FliK [K02414]
fliL (J0X03_09215): flagellar basal body-associated protein FliL [K02415]
fliM (J0X03_09210): flagellar motor switch protein FliM [K02416]
fliN (J0X03_09205): flagellar motor switch protein FliN [K02417]
fliO (J0X03_09200): flagellar biosynthetic protein FliO [K02418]
fliP (J0X03_09195): flagellar type III secretion system pore protein FliP [K02419]
fliQ (J0X03_09190): flagellar biosynthesis protein FliQ [K02420]
fliR (J0X03_09185): flagellar type III secretion system protein FliR [K02421]
J0X03_09095: flagellar protein FlhE [K03516]
flhA (J0X03_09090): flagellar biosynthesis protein FlhA [K02400]
flhB (J0X03_09085): flagellar type III secretion system protein FlhB [K02401]
flgA (J0X03_09120): flagellar basal body P-ring formation protein FlgA [K02386]
flgB (J0X03_09125): flagellar basal body rod protein FlgB [K02387]
flgC (J0X03_09130): flagellar basal body rod protein FlgC [K02388]
flgD (J0X03_09135): flagellar hook assembly protein FlgD [K02389]
flgE (J0X03_09140): flagellar hook protein FlgE [K02390]
J0X03_09145: flagellar basal body rod protein FlgF [K02391]
flgG (J0X03_09150): flagellar basal-body rod protein FlgG [K02392]
flgH (J0X03_09155): flagellar basal body L-ring protein FlgH [K02393]
J0X03_09160: flagellar basal body P-ring protein FlgI [K02394]
flgJ (J0X03_09165): flagellar assembly peptidoglycan hydrolase FlgJ [K02395]
flgK (J0X03_09170): flagellar hook-associated protein FlgK [K02396]
flgL (J0X03_09175): flagellar hook-associated protein FlgL [K02397]
J0X03_09290: flagellin FliC [K02406]
fliD (J0X03_09285): flagellar filament capping protein FliD [K02407]
fliS (J0X03_09280): flagellar export chaperone FliS [K02422]
fliT (J0X03_09275): flagella biosynthesis regulatory protein FliT [K02423]
motA (J0X03_09035): flagellar motor stator protein MotA [K02556]
motB (J0X03_09040): flagellar motor protein MotB [K02557]
flgM (J0X03_09115): anti-sigma-28 factor FlgM [K02398]
flgN (J0X03_09110): flagellar export chaperone FlgN [K02399]
tcyJ (J0X03_09310): cystine ABC transporter substrate-binding protein [K02424]
fliZ (J0X03_09300): flagella biosynthesis regulatory protein FliZ [K02425]
rpoD (J0X03_02800): RNA polymerase sigma factor RpoD [K03086]
flhD (J0X03_09025): flagellar transcriptional regulator FlhD [K02403]
flhC (J0X03_09030): flagellar transcriptional regulator FlhC [K02402]
rpoN (J0X03_02450): RNA polymerase factor sigma-54 [K03092]
J0X03_09295: RNA polymerase sigma factor FliA [K02405]

The pathway described above: Flagellar assembly - Serratia ureilytica
KEGG pathway suri02040
Class: Cellular Processes > Cell motility
